Organism: Trifolium pratense
Source: RedcloverCyc enzyme list, placed on PMN pathways by enzyme name (computationally predicted pathway/genome database)

Reactions in order:
1. 2 superoxide + 2 H+ => hydrogen peroxide + dioxygen (EC 1.15.1.1; location: periplasm (sensu Gram-negative Bacteria), cytosol)
   enzyme: superoxide dismutase, encoded by TP57577_TGAC_V2_GENE9143, TP57577_TGAC_V2_GENE33102, TP57577_TGAC_V2_GENE6935, TP57577_TGAC_V2_GENE36757, TP57577_TGAC_V2_GENE14387, TP57577_TGAC_V2_GENE40476, TP57577_TGAC_V2_GENE16129, TP57577_TGAC_V2_GENE20782, TP57577_TGAC_V2_GENE35722
2. 2 hydrogen peroxide => 2 H2O + dioxygen (EC 1.11.1.6, 1.11.1.21; location: periplasm (sensu Gram-negative Bacteria), cytosol)
   enzyme: catalase, encoded by TP57577_TGAC_V2_GENE38117

Genes (10): TP57577_TGAC_V2_GENE9143, TP57577_TGAC_V2_GENE33102, TP57577_TGAC_V2_GENE6935, TP57577_TGAC_V2_GENE36757, TP57577_TGAC_V2_GENE14387, TP57577_TGAC_V2_GENE40476, TP57577_TGAC_V2_GENE16129, TP57577_TGAC_V2_GENE20782, TP57577_TGAC_V2_GENE35722, TP57577_TGAC_V2_GENE38117

Pathway name: superoxide radicals degradation

Identifier: DETOX1-PWY
Synonyms: removal of superoxide radicals
Pathway class: Reactive Oxygen Species Degradation
Part of: reactive oxygen species degradation
Evidence in the reference record: experimental

Summary (from the reference record of this pathway):
General background: All organisms living in an aerobic environment are exposed to reactive oxygen species (ROS) that are formed through metabolic processes and various environmental stresses such as drought, air pollutants, UV light and high light intensities, chilling temperatures and external chemicals [PMID 11997379]. ROS such as superoxide- and hydroxyl radicals as well as hydrogen peroxide can cause significant damage to cell organelles accommodating vital metabolic processes such as photosynthesis and respiration. Plants have developed a defense system to face oxidative stress and scavenge oxidative radicals in form of enzymes that can detoxify ROS, such as superoxide dismutase (SOD) and catalase (CAT) (this pathway). Active oxygen species are produced during the beta-oxidation of fatty acids or as a result of photorespiration [PMID 8819328]. Arabidopsis thaliana, a member of the mustard family (oilseed plants) stores energy reserves preliminary as lipids that undergo β-oxidation during germination. As a result of that metabolic process H2O2 is produced which is detoxified by catalase. Superoxide radicals are by-products of any electron chain operating in plant cells which are disposed by superoxide dismutase. As a result ROS can be found in any compartment of the cell and plants have developed small gene families encoding for SOD and CAT that are operating in the various cell compartments [PMID 9765550] [PMID 9214587]. About the pathway: SOD's represent the first line of defense against ROS converting superoxide radicals to hydrogen peroxide and water. SOD's are differentiated with regard to their metal cofactor. There are iron-dependent, manganese-dependent and copper/zinc-dependent SOD's found in plants which differ not only by their metal cofactor but also by their subcellular location. FeSOD's are located in chloroplasts and are regarded as the most ancient SOD group. MnSOD's are found in the mitochondrion and the peroxisome and are structurally very similar to FeSOD's. The last group, the Cu-ZnSOD's operates in chloroplasts, the cytosol and even extracellular space. They are structurally very different from the other two SOD groups because of the different electrical properties of copper in comparison to iron or manganese that caused a major structural change of the protein [PMID 11997379]. To date seven SOD's have been identified Arabidopsis, three of them iron-dependent, three having copper as metal cofactor and one manganese-dependent SOD [PMID 1731963] [PMID 2263641] [PMID 9765550]. It has been demonstrated that a copper-chaperone (AtCCS, At1g12520) is crucial for the activation of all three Cu/Zn-dependent SOD's in Arabdiopsis. The SOD holoenzyme usually constitutes either a homodimer or a homotetramer. However, the exact composition of the SOD's in Arabidopsis is currently not known and remains to be verified (here displayed as polypeptides). Catalase is second in the defense line against active oxygen converting hydrogen peroxide into water and oxygen. Three genes encoding subunits of catalase and at least 6 catalase isoenzymes have been identified in Arabidopsis so far [PMID 12232134] [PMID 9214587] [PMID 8819328] [PMID 8668130]. Besides their implication in detoxifying ROS, catalase is thought to play a role in the signal transduction pathway in plants leading to the development of SAR (systemic aquired resistance) [PMID 7953568]. The functional protein of catalase is a tetramer but the question whether it exists as homo- or heterotetramer of the corresponding subunits remains to be investigated.
